# Glycosphingolipid biosynthesis - globo and isoglobo series - Phasianus colchicus (Ring-necked pheasant)
KEGG pathway pcoc00603
Organism: Phasianus colchicus (Ring-necked pheasant) (Eukaryotes > Animals > Birds > Galliformes)
The steps and any description are KEGG's general ones. This genome's genes are matched to them by orthology.
Class: Metabolism > Glycan biosynthesis and metabolism

## Glycosphingolipid biosynthesis, globo-series, LacCer => Gb4Cer (module M00068, complete in this genome)
1) Lactosylceramide => Globotriaosylceramide. UDP-D-galactose + Lactosylceramide <=> UDP + Globotriaosylceramide (R05960, EC 2.4.1.228). Catalysed by lactosylceramide 4-alpha-galactosyltransferase: A4GALT (116231434).
2) Globotriaosylceramide => Globoside. UDP-N-acetyl-D-galactosamine + Globotriaosylceramide <=> UDP + Globoside (R05962, EC 2.4.1.79). Catalysed by galactosylgalactosylglucosylceramide beta-D-acetylgalactosaminyltransferase: B3GALNT1 (116235495).

## Further reactions
- iGb3-Cer => iGb4-Cer. UDP-N-acetyl-D-galactosamine + iGb3-Cer <=> UDP + iGb4-Cer (R11321, EC 2.4.1.79). Catalysed by galactosylgalactosylglucosylceramide beta-D-acetylgalactosaminyltransferase: B3GALNT1.
- iGb4-Cer => (Gal)2 (GalNAc)2 (Glc)1 (Cer)1. UDP-N-acetyl-D-galactosamine + iGb4-Cer <=> UDP + G02977 (R11322, EC 2.4.1.88). Catalysed by globoside alpha-N-acetylgalactosaminyltransferase: GBGT1 (116234290).
- Globotriaosylceramide => Lactosylceramide. H2O + Globotriaosylceramide <=> D-Galactose + Lactosylceramide (R05961, EC 3.2.1.22). Catalysed by alpha-galactosidase: GLA (116229563).
- Globoside => Globotriaosylceramide. H2O + Globoside <=> N-Acetyl-D-galactosamine + Globotriaosylceramide (R05963, EC 3.2.1.52). Catalysed by hexosaminidase: HEXB (116239255), HEXA (116244520).
- Globoside => Galactosylgloboside. UDP-D-galactose + Globoside <=> UDP + Galactosylgloboside (R05964, EC 2.4.1.-). Catalysed by beta-1,3-galactosyltransferase 5: B3GALT5 (116242082).
- (Gal)4 (GalNAc)1 (Glc)1 (GlcNAc)1 (Cer)1 => (Gal)4 (GalNAc)1 (Glc)1 (GlcNAc)1 (LFuc)1 (Cer)1. GDP-L-fucose + G00103 <=> GDP + G00104 (R05904, EC 2.4.1.152). Catalysed by 4-galactosyl-N-acetylglucosaminide 3-alpha-L-fucosyltransferase: FUT9 (116240730).
- Galactosylgloboside => Monosialylgalactosylgloboside. CMP-N-acetylneuraminate + Galactosylgloboside <=> CMP + Monosialylgalactosylgloboside (R05967, EC 2.4.3.2). Catalysed by beta-galactoside alpha-2,3-sialyltransferase (sialyltransferase 4A): ST3GAL1 (116227762); beta-galactoside alpha-2,3-sialyltransferase (sialyltransferase 4B): ST3GAL2 (116243764).
- Monosialylgalactosylgloboside => V3(NeuAc)2-Gb5Cer. Monosialylgalactosylgloboside + CMP-N-acetylneuraminate <=> V3(NeuAc)2-Gb5Cer + CMP (R13175, EC 2.4.3.8). Catalysed by alpha-N-acetylneuraminate alpha-2,8-sialyltransferase (sialyltransferase 8A): ST8SIA1 (116231405).
- Globoside => Forssman antigen. UDP-N-acetyl-D-galactosamine + Globoside <=> UDP + Forssman antigen (R05965, EC 2.4.1.88). Catalysed by globoside alpha-N-acetylgalactosaminyltransferase: GBGT1.
- Forssman antigen => Globoside. H2O + Forssman antigen <=> N-Acetyl-D-galactosamine + Globoside (R05966, EC 3.2.1.49). Catalysed by alpha-N-acetylgalactosaminidase: NAGA (116233406).
- Globoside => IV4-alpha-Gal-Gb4Cer. UDP-D-galactose + Globoside <=> UDP + IV4-alpha-Gal-Gb4Cer (R11376, EC 2.4.1.228). Catalysed by lactosylceramide 4-alpha-galactosyltransferase: A4GALT.
- IV4-alpha-Gal-Gb4Cer => NORint. UDP-N-acetyl-D-galactosamine + IV4-alpha-Gal-Gb4Cer <=> UDP + NORint (R11379, EC 2.4.1.79). Catalysed by galactosylgalactosylglucosylceramide beta-D-acetylgalactosaminyltransferase: B3GALNT1.
- NORint => NOR2 antigen. UDP-D-galactose + NORint <=> UDP + NOR2 antigen (R11377, EC 2.4.1.228). Catalysed by lactosylceramide 4-alpha-galactosyltransferase: A4GALT.

## Modules complete in this genome
- Glycosphingolipid biosynthesis, globo-series, LacCer => Gb4Cer (M00068)
